Organism: Cyclobacterium xiamenense. Proteins placed by automatic annotation (unreviewed entries).

Sub-pathway: AMP from IMP
Step 1 of 2: adenylosuccinate synthase (EC 6.3.4.4). Genes: purA (SAMN05192553_111114, A0A1H7BNG1)
  IMP + L-aspartate + GTP = N(6)-(1,2-dicarboxyethyl)-AMP + GDP + phosphate + 2 H(+) [RHEA:15753]
Step 2 of 2: adenylosuccinate lyase (EC 4.3.2.2). Genes: SAMN05192553_103664 (A0A1H6YKX0)
  (2S)-2-[5-amino-1-(5-phospho-beta-D-ribosyl)imidazole-4-carboxamido]succinate = 5-amino-1-(5-phospho-beta-D-ribosyl)imidazole-4-carboxamide + fumarate [RHEA:23920]
  N(6)-(1,2-dicarboxyethyl)-AMP = fumarate + AMP [RHEA:16853]

Pathway: AMP biosynthesis via de novo pathway (purine metabolism) in Cyclobacterium xiamenense.
